microRNA family: miR-9-5p (seed CUUUGGU)
Species: Macaca mulatta
Database: TargetScanHuman 8.0
Description: Members: mml-miR-9-5p UCUUUGGUUAUCUAGCUGUAUGA
Method: default predictions from seed matches in 3' UTRs; a lower score predicts stronger repression; sites lie in this species' sequence aligned to the human 3' UTR, and genes are matched by the human symbol

Cumulative weighted context++ score -0.4 or lower (111):
KCNMB2, RHOQ, MYOCD, TENT5D, RNF150, TRPM7, POU6F2, CMTR2, ANO1, FSTL1, FOXP4, RIC3, BMPER, ZBTB37, TLNRD1, SEC23IP, LDLRAD3, VAV3, POU2F1, GALNT3, PRDM1, MAEA, CXCL11, MDGA2, SGMS2,
EIF4E3, IL10RB, FYTTD1, KLF5, SLC31A2, ANK2, UBE3C, SACK1B, GZF1, MTHFD2, YBX3, ZBTB39, CCNDBP1, TOMM20, PHLDB2, DOK6, TNC, SOCS5, AKAP19, CLDN14, FRMD6, ONECUT1, NTNG1, ONECUT3, FOXP2,
MAGT1, PCGF6, GLIPR2, OGDHL, IPO4, KCNJ2, TMEM109, SCRIB, ZBED3, STK3, NUS1, HMGA2, SMARCD2, RASSF3, ZNF583, C9orf89, RAB34, CCNG1, LDLRAP1, P3H1, PDK4, MARVELD1, LIN28B, RANBP17, TRIM71,
FBN1, GABRB2, CALB2, SHC2, CPEB2, RNF146, DENND2C, NID2, JPT2, FOXQ1, RHOA, NR5A2, ARMCX2, DLGAP2, GJA3, SNX7, TAFA5, CYP2U1, CAPZA1, PRDM6, CTNNA1, DACT3, SLC6A2, SLC35B3, SLC50A1,
CCDC43, TESK2, NXPE3, DYRK1B, POU2F2, LYVE1, ANP32B, AP1S2, FOXN2, ENPEP, ONECUT2

Score from -0.4 to -0.2 (409):
CRYBG3, YPEL2, KCNK4, COG3, GOLPH3, H2AC4, RBMS3, DEDD, PAK4, ALCAM, SLC18A2, LPP, POU2F3, CERS2, ULK2, CREBRF, FNIP2, PEX5L, IGF2BP3, SLC30A5, ERG, ZKSCAN1, SLC6A6, HAPLN1, KCTD12,
RNF111, IKZF2, FGF12, ARHGEF2, SNX25, TRMT10B, RBFOX2, GNPNAT1, COLGALT2, TBC1D4, DPF3, PTBP1, OTUD3, FGF14, ARID1A, XDH, KIF24, TRAF1, GNA14, HSP90AA1, PTPRG, PPM1F, ALAD, TSC22D2, HOXD1,
CPEB4, MYH1, S100PBP, AP3B1, SIK1, INHBB, ATOX1, LZTS2, IL6ST, MYO1D, STT3B, ITPKC, C2CD2, NID1, ENTPD5, NEDD4, TMEM256-PLSCR3, C1orf173, AK2, ITIH6, KIF1C, C15orf56, CSGALNACT1, MYPN, ZBTB38,
SHC1, VGLL2, FGF10, PLBD2, TMEM170B, OXSR1, UBE2Z, JDP2, PTAR1, ASIC1, NAP1L1, TRIM44, PDGFC, ZBTB41, TIMM17A, GOLGA7B, PANK3, FBXL2, MAN1A2, TBPL1, EFEMP1, RAB27B, PBRM1, SPTSSA, COL4A2,
MAP3K1, RP2, CSNK1G2, PXDN, ARF6, HIST1H2AI, SHISA2, C3H21orf91, BCAT2, PDGFRB, CMTM6, GDNF, MAF, HIST1H4H, PRPS2, ADGRA1, SLC9A1, HOXB1, FBXL3, BEND4, KCTD10, RUNX1T1, TMEM200C, REEP4, TMEM33,
TENT5A, GREB1, PURA, ZNF365, STEAP3, BCL2L11, EN2, TES, MARCHF6, SPECC1L, MTMR2, TRERF1, DCUN1D4, SENP1, CNTFR, COL27A1, CCAR2, CREBZF, SLC39A9, SLC39A14, ATL2, PTCHD1, FOXG1, UBASH3B, RHOJ,
C7orf25, ABI1, AEBP2, CCDC186, C3orf58, HUNK, PHTF2, ZNF655, HES1, EIF5A2, DIXDC1, TSPAN18, INHBA, GOT1, ATOH8, COL1A1, LAMP1, ZC3H10, B3GALNT2, CREG2, VGLL4, CRIM1, UTRN, GCH1, RELCH,
NUTF2, IPO13, VAMP1, AUH, BAHD1, SMAP2, AGAP2-AS1, CHST15, GSKIP, PHIP, FURIN, SCYL3, PCDH1, TENT5C, MAP7, MAP2K7, BAG4, ITGB4, ORAI2, ASB7, EIF4E, BICRAL, NHSL1, NR2E1, P4HA2,
DNAJC14, GRAMD1C, PRRX1, OPCML, L3MBTL4, IGFBP3, ALG10, TSNAX, FAM117A, OPN3, GPAT3, DHX40, FAM13C, TAL2, PI4K2A, TMEM87B, UQCC6, RFX6, TBC1D8, PALMD, SELENOI, REEP3, SIX5, TTYH2, PIK3R3,
IGF2BP2, COL9A1, WASF2, FGF9, PRUNE, MDGA1, GJD2, NPY2R, CCDC138, SUDS3, STK38L, GTPBP3, RAB3IL1, UPF3B, STARD13, C1QL1, KIF13A, PARG, DENND1A, KLF7, TGOLN2, PCDH17, SH2B3, DCTN2, VANGL1,
CNNM2, TAF4B, VWA7, ARX, RAP2C, ATF1, MAP3K3, CCBL2, SNTB2, RAB8A, RNF19A, TBC1D14, ARPP21, BEST3, LIN28A, SORT1, ZFHX3, FGF18, AP2M1, MYO19, ARHGEF17, ADAMTS3, VRTN, GRHL1, ADAM11,
BRAF, PTMA, DTD1, KIAA1598, PPIP5K1, ESYT1, PPP2R5D, COL15A1, DDHD2, CCSER2, HOXA11, ZC3H12A, SNIP1, ZBTB1, ARPC1A, MARCHF1, ZNF248, GMEB2, RAN, ARID3B, SIRT1, NHLH2, NPTX1, VAT1, NFKB1,
PIGM, SLC8A1, PPP2R4, CPEB3, SERINC5, PHOSPHO1, FNIP1, SLC10A3, ARFGEF3, ZNF354A, DYRK1A, KIAA2013, UHMK1, RAP1B, ZIC5, FAM8A1, FBN2, ZBTB35, FBXW2, RNF144A, SUSD6, IMPG1, RAB11FIP4, DUSP6, ACOT7,
DIAPH2, SASS6, CNGB3, ZNF395, CLOCK, SLC25A35, CDK8, PLBD1, RPS6KA4, C18orf25, ANKRD13A, KLK15, CHST4, MIER3, JAKMIP2, RNF24, CSNK1A1, SLC44A5, EMB, CCNE2, SRSF10, SLC26A4, MFAP3L, HLTF, SERAC1,
LRCH4, TAFA4, AFAP1, ANXA2, STMN1, STAM, AMMECR1, TGFBR2, ELOVL4, M6PR, RTN4RL1, PPAT, PIK3CB, MBNL1, IFFO2, RYBP, CBX7, AP4E1, CLCA2, DLX3, HK2, PWWP3B, ZDHHC20, EN1, STAC,
C17orf85, CERS6, OTUD7B, FAM199X, POLR3G, MAP3K2, TCF19, RNF128, LZTS3, SSR3, ARHGAP24, BTBD10, RP11-47I22.4, CA7, ACTR3, FREM2, PRKG2, MRFAP1, MYO1C, ITM2C, PYGO2, SSC5D, SYAP1, BMAL2, KLHL42,
KLHL1, SPART, PIRT, PPP6R3, DNAJC3, CNTN4, PHF13, HS3ST3B1, COLEC12

Score weaker than -0.2, or not scored (839):
A1CF AAK1 ABAT ABCA1 ABCG4 ABL2 AC012215.1 ACTN2 ACTR1A ACVR1B ACVR1C ADAM10 ADAMTS18 ADAMTS5 ADAMTS9 ADARB2 ADCY5 ADCY6 ADCY9 ADD2 ADGRA2 ADGRL1 ADGRL2 ADPGK AFF1
AGAP1 AGFG1 AGFG2 AHDC1 AJUBA AK4 ALG10B ALG9 ALPL AMBRA1 AMER1 AMOTL1 AMOTL2 ANGEL1 ANKH ANKRD12 ANKRD40 ANKRD52 ANO6 AP1S3 APBA1 APOOL APPBP2 AR ARCN1
ARFGEF1 ARFGEF2 ARHGAP31 ARHGDIA ARID1B ARL1 ARL4C ASXL2 ASXL3 ATF2 ATF7IP ATG13 ATG14 ATP11A ATP11B ATP1B1 ATP2B4 ATP6V0E1 ATP7A ATP8A1 ATP8B2 ATXN1 ATXN3 AVPR1A B4GALNT1
BACE1 BAZ2B BCLAF1 BEND3 BICC1 BLTP3A BNC2 BPNT2 BRD4 BRPF3 BTBD7 BTG2 C1orf56 C1RL C4orf46 C6H5orf24 C6orf106 C7 C7orf55-LUC7L2 C8orf44-SGK3 CACNA1E CACNB2 CALCOCO2 CAMKK2 CARM1
CBFA2T2 CBL CBLN4 CBX5 CBX6 CC2D1A CC2D1B CCDC126 CCDC50 CCDC6 CCDC88A CCNT1 CCNT2 CCSER1 CD151 CD47 CDC73 CDH1 CDH11 CDK13 CDK18 CDX2 CDYL2 CECR2 CELF6
CEP104 CEP170B CEP350 CFAP58 CHD3 CHMP1B CHMP2B CHRM3 CHST14 CHST9 CHSY1 CISD3 CLCN4 CLCN5 CLCN6 CLIC4 CLMN CNIH4 CNNM1 CNNM4 CNOT1 CNOT2 CNOT6L CNTN3 COL18A1
COL19A1 COPZ1 CPEB1 CPT1A CREB3L2 CREB5 CTDP1 CTDSP2 CTTNBP2NL CUL4A CYTH3 DBNL DCAF10 DCBLD2 DCC DCTN1 DDI2 DDX17 DDX3X DEDD2 DENND3 DESI1 DGCR8 DGKB DGKH
DIAPH1 DICER1 DIO2 DNAJA4 DNAJB1 DOCK9 DOLPP1 DOT1L DPYSL5 DRD2 DRP2 DST DSTYK DUSP8 DYNC1I2 DYNC1LI2 DYRK2 EBF1 EDEM3 EFNA1 EFNA5 EGLN3 EGR3 EHD4 EIF5
ELAVL1 ELAVL2 ELAVL4 ELMOD2 EML5 EMX1 ENAH ENPP1 ENPP6 ENTPD1 ENTPD7 EOGT EPAS1 EPG5 EPHA7 EPHB2 EPHB4 ERBB2IP ERMP1 ERO1A ESRRB ETS1 EVI5 EVI5L EXT1
EXTL3 FAAP100 FAF2 FAM107B FAM117B FAM135B FAM136A FAM162A FAM169A FAM43B FAM73B FAM81A FBRS FBXL16 FBXL19 FBXL20 FBXL4 FBXO28 FBXO33 FGF5 FKBP7 FLRT3 FMR1 FNDC3B FOXN3
FOXO1 FOXO3 FOXP1 FOXRED2 FRMD4A FRMPD4 FRY FRYL FSD1L FSTL3 FXR1 FYCO1 FZD5 GAB2 GABBR2 GABPB2 GABRB1 GAD1 GALNT1 GALNT16 GBA1 GBA2 GCFC2 GCLM GDE1
GDF11 GEMIN5 GFAP GFPT1 GFRA1 GIGYF1 GJA9 GJC1 GLCCI1 GOPC GOSR1 GPAM GPATCH8 GPBP1L1 GPC4 GPC6 GPR137C GPR26 GPR37L1 GPRASP2 GRAMD4 GRID2 GRIK3 GRSF1 GSK3B
GTPBP1 GUCY1A2 GXYLT1 H3F3B HAPLN4 HAS2 HCFC2 HDAC5 HECTD1 HECW2 HIC2 HIPK1 HIPK2 HIPK3 HLCS HMG20A HMGXB3 HOOK3 HOXB13 HSPA13 HYCC2 ICA1 ICMT ID4 IFT56
IGF1 IGF2BP1 IGF2R IGFBP7 IKZF4 IKZF5 IL1RAPL1 IL6R ILDR2 IMPA1 INSIG1 INSIG2 IP6K1 IPO11 IRF1 ISL1 ITGA6 JADE2 KCNA1 KCNB1 KCNH5 KCNK10 KCNK3 KCNN3 KCNQ3
KCTD2 KDM2A KDM5A KDM7A KHNYN KIAA0930 KIAA1045 KIAA1217 KIAA1549 KIAA1549L KIAA1614 KIAA1958 KICS2 KIF13B KIF21A KIF26B KIRREL1 KITLG KLF12 KLF13 KLHDC10 KLHL18 KLHL24 KLKB1 KPNB1
KSR1 LARP1 LASP1 LGALSL LHFPL4 LHFPL6 LIFR LIN7A LIN7C LMBRD2 LMTK1 LMX1A LRBA LRIG2 LRP6 LRRC1 LRRC40 LRRC8C LSM11 LSM14A LUC7L2 MACIR MAML2 MAP1A MAP1B
MAP2K3 MAPK4 MAPKAPK2 MARCKS MARVELD2 MBD5 MBTPS1 MCM10 MCMBP MED29 MEF2C MEX3A MGA MGAT1 MICAL2 MICAL3 MICALL1 MKRN2 MLLT3 MLTK MME MMP15 MMP16 MPP3 MRE11
MRTFB MTF2 MTHFD1L MYCBP MYH9 MYLK MYO10 MYO9A MYRF NAGS NALF2 NARF NCAPG NCOA2 NCOA3 NCOA7 NCOR2 NDRG1 NEBL NEK1 NEO1 NFASC NFATC3 NFIA NFIB
NFIC NHLRC2 NIPAL3 NLGN2 NLGN4X NLN NME4 NMT1 NMT2 NOP9 NOTCH1 NOTCH2 NPEPPS NPFFR1 NPLOC4 NPM1 NRF1 NRP1 NSL1 NSUN3 NUCB2 OIP5 OLFML2A OSBPL3 OTUD4
PACSIN1 PAK2 PAK6 PALM2AKAP2 PAQR5 PARVA PAX5 PCDH7 PCDH9 PCGF5 PCSK2 PCSK5 PCSK6 PDCD6IP PDE3A PDE3B PDE7A PDE7B PDK3 PEAK1 PEG3 PER2 PGAP1 PHACTR4 PHAF1
PHF19 PHF20L1 PHF21A PHF8 PHLDB1 PIGG PIGZ PIK3C2A PIM3 PITPNC1 PITPNM2 PITPNM3 PJA2 PKP4 PLAG1 PLD1 PLEKHA1 PLEKHA6 PLPP6 PLPPR5 PLXNA2 PLXNA4 PNPT1 PNRC2 PPARA
PPARD PPIL2 PPM1A PPP1R13B PPP2R2A PPP4R3A PPTC7 PRDM10 PRKCA PRLR PRRT2 PRRT3 PSD3 PSEN1 PSMD9 PSME3 PTBP2 PTBP3 PTCH1 PTCHD4 PTEN PTGFRN PTPRJ PTPRK PTPRT
QKI RAB5B RABEP2 RABGEF1 RAD51 RAD9B RAI14 RALGDS RANBP2 RAP2A RAPH1 RASA2 RASAL2 RASD2 RASGRF2 RBM24 RBMS1 RC3H1 RCAN2 RCOR1 REEP5 RERE REST RFX3 RFX7
RHOBTB1 RIMS2 RIMS3 RMND5A RNF11 RNF112 RNF115 RNF169 RNF19B RNF38 RNF44 RORA RORB RP1-170O19.20 RPAP2 RPH3A RPP14 RPS6KA2 RPS6KA6 RSPRY1 RUNDC3B RUNX1 RXRA S1PR3 SACS
SALL4 SAMD8 SAP30L SAR1B SBNO1 SCN2B SCN4B SCUBE2 SCUBE3 SDC1 SDC2 SEMA6D SENP6 SENP8 SERBP1 SEZ6 SFMBT1 SGK3 SGMS1 SGSM1 SH3BGRL2 SH3BP4 SH3GLB1 SH3PXD2A SH3PXD2B
SHB SHC3 SHH SHISA5 SHISA6 SHMT1 SHROOM2 SHROOM3 SHROOM4 SIK3 SIM1 SIRAL2 SIX4 SLAIN2 SLC14A1 SLC16A10 SLC19A2 SLC1A1 SLC20A2 SLC22A23 SLC25A33 SLC25A36 SLC25A37 SLC26A2 SLC27A4
SLC30A3 SLC30A6 SLC33A1 SLC38A4 SLC44A1 SLC45A4 SLC4A1 SLC5A3 SLC5A6 SLC6A12 SLC71A1 SLC7A1 SLC9A7 SLFN12 SLIT1 SLITRK2 SLITRK3 SLITRK4 SMARCA5 SMARCE1 SMC1A SMPD3 SMURF1 SMURF2 SNAP23
SNRK SNU13 SNX30 SOAT1 SOCS2 SOCS4 SON SORBS3 SOS1 SP4 SP8 SPAG9 SPATS2 SPRYD4 SPTBN2 SPTLC2 SPTSSB SRC SRCAP SREK1IP1 SRF SRGAP3 SRP19 SRPK1 SRSF1
SRSF6 SSX2IP ST3GAL2 ST8SIA3 ST8SIA4 STIMATE STN1 STX1A SYNGR2 SYNJ1 SYNJ2BP SYT1 SYT10 SYT14 SYT4 SZRD1 TAB3 TASOR TBC1D22A TBC1D2B TBCEL TBL1XR1 TC2N TCF7 TDRP
TENM1 TENM4 TET2 TFRC TGFBI TGFBR1 THAP2 THBS2 TIPE3 TLCD5 TLN1 TM4SF5 TM9SF3 TMCC1 TMEM164 TMEM248 TMEM63A TMTC1 TNFRSF21 TNKS TNKS2 TNRC6A TNRC6B TNS1 TPM3
TRABD2B TRAF3 TRAM1 TRAPPC6B TRIM2 TRIM55 TRIM66 TRIP12 TSPAN15 TSPAN9 TTBK2 TTC31 TULP4 TWNK TXNDC5 U2SURP UACA UBE2H UBE2Q1 UBE2W UBE3A UBE4B UBFD1 UBN1 UBN2
UBR2 UBR5 UBXN7 UCP3 UNC13A UNC5D UNC80 UNKL USP14 USP31 USP49 USP6 USP8 VAMP3 VAX1 VCAN VCL VDAC3 VPS13B WAPL WARS2 WDR41 WDR59 WDR7 WDTC1
WEE1 WIPF1 WIPI2 WIZ WNT4 WSB1 WSCD2 XRN1 XYLT1 YIPF4 YRDC ZBTB14 ZBTB20 ZBTB21 ZBTB26 ZBTB34 ZBTB4 ZBTB44 ZBTB7A ZBTB7B ZBTB7C ZDHHC21 ZDHHC3 ZDHHC5 ZDHHC7
ZEB2 ZFHX4 ZNF236 ZNF319 ZNF362 ZNF367 ZNF394 ZNF48 ZNF618 ZNF629 ZNF646 ZNF660 ZNF704 ZNRF2
